Fatty acid biosynthesis - Solea senegalensis (Senegalese sole)
KEGG pathway ssen00061
Organism: Solea senegalensis (Senegalese sole) (Eukaryotes > Animals > Fishes > other Teleostei)
Genes are placed on KEGG's reference pathway by orthology. The organism may not use every step.
Class: Metabolism > Lipid metabolism

## Fatty acid biosynthesis, elongation (module M00083, complete in this genome)
1. Acetyl-[acyl-carrier protein] + Malonyl-[acyl-carrier protein] => Acetoacetyl-[acp]. Acetyl-[acyl-carrier protein] + Malonyl-[acyl-carrier protein] <=> Acetoacetyl-[acp] + CO2 + Acyl-carrier protein (R04355, EC 2.3.1.179, 2.3.1.85). Catalysed by fatty acid synthase, animal type: fasn (122759096); 3-oxoacyl-[acyl-carrier-protein] synthase II: oxsm (122786148).
2. Acetoacetyl-[acp] <=> (3R)-3-Hydroxybutanoyl-[acyl-carrier protein]. (3R)-3-Hydroxybutanoyl-[acyl-carrier protein] + NADP+ <=> Acetoacetyl-[acp] + NADPH + H+ (R04533, EC 2.3.1.85, 1.1.1.-). Catalysed by fatty acid synthase, animal type: fasn; carbonyl reductase 4 / 3-oxoacyl-[acyl-carrier protein] reductase beta subunit: cbr4 (122780533).
3. (3R)-3-Hydroxybutanoyl-[acyl-carrier protein] <=> But-2-enoyl-[acyl-carrier protein]. (3R)-3-Hydroxybutanoyl-[acyl-carrier protein] <=> But-2-enoyl-[acyl-carrier protein] + H2O (R04428, EC 2.3.1.85, 4.2.1.-). Catalysed by fatty acid synthase, animal type: fasn; 3-hydroxyacyl-thioester dehydratase, animal type: 122768499.
4. But-2-enoyl-[acyl-carrier protein] <=> Butyryl-[acp]. Butyryl-[acp] + NADP+ <=> But-2-enoyl-[acyl-carrier protein] + NADPH + H+ (R04430, EC 2.3.1.85, 1.3.1.-). Catalysed by fatty acid synthase, animal type: fasn; mitochondrial enoyl-[acyl-carrier protein] reductase / trans-2-enoyl-CoA reductase: mecr (122774710).
5. Butyryl-[acp] + Malonyl-[acyl-carrier protein] => 3-Oxohexanoyl-[acp]. Butyryl-[acp] + Malonyl-[acyl-carrier protein] <=> 3-Oxohexanoyl-[acp] + CO2 + Acyl-carrier protein (R04952, EC 2.3.1.179, 2.3.1.85). Catalysed by fatty acid synthase, animal type: fasn; 3-oxoacyl-[acyl-carrier-protein] synthase II: oxsm.
6. 3-Oxohexanoyl-[acp] <=> (3R)-3-Hydroxyhexanoyl-[acyl-carrier protein]. (3R)-3-Hydroxyhexanoyl-[acyl-carrier protein] + NADP+ <=> 3-Oxohexanoyl-[acp] + NADPH + H+ (R04953, EC 2.3.1.85, 1.1.1.-). Catalysed by fatty acid synthase, animal type: fasn; carbonyl reductase 4 / 3-oxoacyl-[acyl-carrier protein] reductase beta subunit: cbr4.
7. (3R)-3-Hydroxyhexanoyl-[acyl-carrier protein] <=> trans-Hex-2-enoyl-[acp]. (3R)-3-Hydroxyhexanoyl-[acyl-carrier protein] <=> trans-Hex-2-enoyl-[acp] + H2O (R04954, EC 2.3.1.85, 4.2.1.-). Catalysed by fatty acid synthase, animal type: fasn; 3-hydroxyacyl-thioester dehydratase, animal type: 122768499.
8. trans-Hex-2-enoyl-[acp] <=> Hexanoyl-[acp]. Hexanoyl-[acp] + NADP+ <=> trans-Hex-2-enoyl-[acp] + NADPH + H+ (R04956, EC 2.3.1.85, 1.3.1.-). Catalysed by fatty acid synthase, animal type: fasn; mitochondrial enoyl-[acyl-carrier protein] reductase / trans-2-enoyl-CoA reductase: mecr.
9. Hexanoyl-[acp] + Malonyl-[acyl-carrier protein] => 3-Oxooctanoyl-[acp]. Hexanoyl-[acp] + Malonyl-[acyl-carrier protein] <=> 3-Oxooctanoyl-[acp] + CO2 + Acyl-carrier protein (R04957, EC 2.3.1.179, 2.3.1.85). Catalysed by fatty acid synthase, animal type: fasn; 3-oxoacyl-[acyl-carrier-protein] synthase II: oxsm.
10. 3-Oxooctanoyl-[acp] <=> (3R)-3-Hydroxyoctanoyl-[acyl-carrier protein]. (3R)-3-Hydroxyoctanoyl-[acyl-carrier protein] + NADP+ <=> 3-Oxooctanoyl-[acp] + NADPH + H+ (R04536, EC 2.3.1.85, 1.1.1.-). Catalysed by fatty acid synthase, animal type: fasn; carbonyl reductase 4 / 3-oxoacyl-[acyl-carrier protein] reductase beta subunit: cbr4.
11. (3R)-3-Hydroxyoctanoyl-[acyl-carrier protein] <=> trans-Oct-2-enoyl-[acp]. (3R)-3-Hydroxyoctanoyl-[acyl-carrier protein] <=> trans-Oct-2-enoyl-[acp] + H2O (R04537, EC 2.3.1.85, 4.2.1.-). Catalysed by fatty acid synthase, animal type: fasn; 3-hydroxyacyl-thioester dehydratase, animal type: 122768499.
12. trans-Oct-2-enoyl-[acp] <=> Octanoyl-[acp]. Octanoyl-[acp] + NADP+ <=> trans-Oct-2-enoyl-[acp] + NADPH + H+ (R04959, EC 2.3.1.85, 1.3.1.-). Catalysed by fatty acid synthase, animal type: fasn; mitochondrial enoyl-[acyl-carrier protein] reductase / trans-2-enoyl-CoA reductase: mecr.
13. Octanoyl-[acp] + Malonyl-[acyl-carrier protein] => 3-Oxodecanoyl-[acp]. Octanoyl-[acp] + Malonyl-[acyl-carrier protein] <=> 3-Oxodecanoyl-[acp] + CO2 + Acyl-carrier protein (R04960, EC 2.3.1.179, 2.3.1.85). Catalysed by fatty acid synthase, animal type: fasn; 3-oxoacyl-[acyl-carrier-protein] synthase II: oxsm.
14. 3-Oxodecanoyl-[acp] <=> (3R)-3-Hydroxydecanoyl-[acyl-carrier protein]. (3R)-3-Hydroxydecanoyl-[acyl-carrier protein] + NADP+ <=> 3-Oxodecanoyl-[acp] + NADPH (R04534, EC 2.3.1.85, 1.1.1.-). Catalysed by fatty acid synthase, animal type: fasn; carbonyl reductase 4 / 3-oxoacyl-[acyl-carrier protein] reductase beta subunit: cbr4.
15. (3R)-3-Hydroxydecanoyl-[acyl-carrier protein] <=> trans-Dec-2-enoyl-[acp]. (3R)-3-Hydroxydecanoyl-[acyl-carrier protein] <=> trans-Dec-2-enoyl-[acp] + H2O (R04535, EC 2.3.1.85, 4.2.1.-). Catalysed by fatty acid synthase, animal type: fasn; 3-hydroxyacyl-thioester dehydratase, animal type: 122768499.
16. trans-Dec-2-enoyl-[acp] <=> Decanoyl-[acp]. Decanoyl-[acp] + NADP+ <=> trans-Dec-2-enoyl-[acp] + NADPH + H+ (R04962, EC 2.3.1.85, 1.3.1.-). Catalysed by fatty acid synthase, animal type: fasn; mitochondrial enoyl-[acyl-carrier protein] reductase / trans-2-enoyl-CoA reductase: mecr.
17. Decanoyl-[acp] + Malonyl-[acyl-carrier protein] => 3-Oxododecanoyl-[acp]. Decanoyl-[acp] + Malonyl-[acyl-carrier protein] <=> 3-Oxododecanoyl-[acp] + CO2 + Acyl-carrier protein (R04963, EC 2.3.1.179, 2.3.1.85). Catalysed by fatty acid synthase, animal type: fasn; 3-oxoacyl-[acyl-carrier-protein] synthase II: oxsm.
18. 3-Oxododecanoyl-[acp] <=> (3R)-3-Hydroxydodecanoyl-[acyl-carrier protein]. (3R)-3-Hydroxydodecanoyl-[acyl-carrier protein] + NADP+ <=> 3-Oxododecanoyl-[acp] + NADPH + H+ (R04964, EC 2.3.1.85, 1.1.1.-). Catalysed by fatty acid synthase, animal type: fasn; carbonyl reductase 4 / 3-oxoacyl-[acyl-carrier protein] reductase beta subunit: cbr4.
19. (3R)-3-Hydroxydodecanoyl-[acyl-carrier protein] <=> trans-Dodec-2-enoyl-[acp]. (3R)-3-Hydroxydodecanoyl-[acyl-carrier protein] <=> trans-Dodec-2-enoyl-[acp] + H2O (R04965, EC 2.3.1.85, 4.2.1.-). Catalysed by fatty acid synthase, animal type: fasn; 3-hydroxyacyl-thioester dehydratase, animal type: 122768499.
20. trans-Dodec-2-enoyl-[acp] <=> Dodecanoyl-[acyl-carrier protein]. Dodecanoyl-[acyl-carrier protein] + NADP+ <=> trans-Dodec-2-enoyl-[acp] + NADPH + H+ (R04725, EC 2.3.1.85, 1.3.1.-). Catalysed by fatty acid synthase, animal type: fasn; mitochondrial enoyl-[acyl-carrier protein] reductase / trans-2-enoyl-CoA reductase: mecr.
21. Dodecanoyl-[acyl-carrier protein] + Malonyl-[acyl-carrier protein] => 3-Oxotetradecanoyl-[acp]. Dodecanoyl-[acyl-carrier protein] + Malonyl-[acyl-carrier protein] <=> 3-Oxotetradecanoyl-[acp] + CO2 + Acyl-carrier protein (R04726, EC 2.3.1.179, 2.3.1.85). Catalysed by fatty acid synthase, animal type: fasn; 3-oxoacyl-[acyl-carrier-protein] synthase II: oxsm.
22. 3-Oxotetradecanoyl-[acp] <=> (3R)-3-Hydroxytetradecanoyl-[acyl-carrier protein]. (3R)-3-Hydroxytetradecanoyl-[acyl-carrier protein] + NADP+ <=> 3-Oxotetradecanoyl-[acp] + NADPH + H+ (R04566, EC 2.3.1.85, 1.1.1.-). Catalysed by fatty acid synthase, animal type: fasn; carbonyl reductase 4 / 3-oxoacyl-[acyl-carrier protein] reductase beta subunit: cbr4.
23. (3R)-3-Hydroxytetradecanoyl-[acyl-carrier protein] <=> trans-Tetradec-2-enoyl-[acp]. (3R)-3-Hydroxytetradecanoyl-[acyl-carrier protein] <=> trans-Tetradec-2-enoyl-[acp] + H2O (R04568, EC 2.3.1.85, 4.2.1.-). Catalysed by fatty acid synthase, animal type: fasn; 3-hydroxyacyl-thioester dehydratase, animal type: 122768499.
24. trans-Tetradec-2-enoyl-[acp] <=> Tetradecanoyl-[acp]. Tetradecanoyl-[acp] + NADP+ <=> trans-Tetradec-2-enoyl-[acp] + NADPH + H+ (R04967, EC 2.3.1.85, 1.3.1.-). Catalysed by fatty acid synthase, animal type: fasn; mitochondrial enoyl-[acyl-carrier protein] reductase / trans-2-enoyl-CoA reductase: mecr.
25. Tetradecanoyl-[acp] + Malonyl-[acyl-carrier protein] => 3-Oxohexadecanoyl-[acp]. Tetradecanoyl-[acp] + Malonyl-[acyl-carrier protein] <=> 3-Oxohexadecanoyl-[acp] + CO2 + Acyl-carrier protein (R04968, EC 2.3.1.179, 2.3.1.85). Catalysed by fatty acid synthase, animal type: fasn; 3-oxoacyl-[acyl-carrier-protein] synthase II: oxsm.
26. 3-Oxohexadecanoyl-[acp] <=> (3R)-3-Hydroxypalmitoyl-[acyl-carrier protein]. (3R)-3-Hydroxypalmitoyl-[acyl-carrier protein] + NADP+ <=> 3-Oxohexadecanoyl-[acp] + NADPH + H+ (R04543, EC 2.3.1.85, 1.1.1.-). Catalysed by fatty acid synthase, animal type: fasn; carbonyl reductase 4 / 3-oxoacyl-[acyl-carrier protein] reductase beta subunit: cbr4.
27. (3R)-3-Hydroxypalmitoyl-[acyl-carrier protein] <=> trans-Hexadec-2-enoyl-[acp]. (3R)-3-Hydroxypalmitoyl-[acyl-carrier protein] <=> trans-Hexadec-2-enoyl-[acp] + H2O (R04544, EC 2.3.1.85, 4.2.1.-). Catalysed by fatty acid synthase, animal type: fasn; 3-hydroxyacyl-thioester dehydratase, animal type: 122768499.
28. trans-Hexadec-2-enoyl-[acp] <=> Hexadecanoyl-[acp]. Hexadecanoyl-[acp] + NADP+ <=> trans-Hexadec-2-enoyl-[acp] + NADPH + H+ (R04970, EC 2.3.1.85, 1.3.1.-). Catalysed by fatty acid synthase, animal type: fasn; mitochondrial enoyl-[acyl-carrier protein] reductase / trans-2-enoyl-CoA reductase: mecr.

## Fatty acid biosynthesis, initiation (module M00082, complete in this genome)
1. Acetyl-CoA <=> Malonyl-CoA. ATP + Acetyl-CoA + HCO3- <=> ADP + Orthophosphate + Malonyl-CoA (R00742, EC 6.4.1.2). Catalysed by acetyl-CoA carboxylase / biotin carboxylase 2: acacb (122769173); acetyl-CoA carboxylase / biotin carboxylase 1: acaca (122761335).
2. Malonyl-CoA => Malonyl-[acyl-carrier protein]. Malonyl-CoA + Acyl-carrier protein <=> CoA + Malonyl-[acyl-carrier protein] (R01626, EC 2.3.1.39, 2.3.1.85). Catalysed by [acyl-carrier-protein] S-malonyltransferase: mcat (122766710); fatty acid synthase, animal type: fasn.
3. From the substrate of step 1: Acetyl-CoA => Acetyl-[acyl-carrier protein]. Acetyl-CoA + Acyl-carrier protein <=> CoA + Acetyl-[acyl-carrier protein] (R01624, EC 2.3.1.85). Catalysed by fatty acid synthase, animal type: fasn.
4. Acetyl-[acyl-carrier protein] + Malonyl-[acyl-carrier protein] => Acetoacetyl-[acp]. Reaction R04355 (fasn, oxsm), as in step 1 of module M00083.

## Further reactions
  Hexadecanoic acid => Palmitoyl-CoA. ATP + Hexadecanoic acid + CoA <=> AMP + Palmitoyl-CoA + Diphosphate (R01280, EC 6.2.1.3). Catalysed by long-chain-fatty-acid---CoA ligase: acsl5 (122759388), acsl2 (122769325), acsl1a (122770909), acsl3b (122773472), 122773878, acsl4a (122778497), 122778858, acsl6 (122779766); long-chain-fatty-acid---CoA ligase: 122769514.
  Acyl-[acyl-carrier protein] + Malonyl-[acyl-carrier protein] => 3-Oxoacyl-[acyl-carrier protein]. Acyl-[acyl-carrier protein] + Malonyl-[acyl-carrier protein] <=> 3-Oxoacyl-[acyl-carrier protein] + CO2 + Acyl-carrier protein (R02768, EC 2.3.1.179). Catalysed by 3-oxoacyl-[acyl-carrier-protein] synthase II: oxsm.
  3-Oxoacyl-[acyl-carrier protein] <=> (3R)-3-Hydroxyacyl-[acyl-carrier protein]. (3R)-3-Hydroxyacyl-[acyl-carrier protein] + NADP+ <=> 3-Oxoacyl-[acyl-carrier protein] + NADPH + H+ (R02767, EC 1.1.1.-). Catalysed by carbonyl reductase 4 / 3-oxoacyl-[acyl-carrier protein] reductase beta subunit: cbr4.
  (3R)-3-Hydroxyacyl-[acyl-carrier protein] <=> trans-2,3-Dehydroacyl-[acyl-carrier protein]. (3R)-3-Hydroxyacyl-[acyl-carrier protein] <=> trans-2,3-Dehydroacyl-[acyl-carrier protein] + H2O (R10208, EC 4.2.1.-). Catalysed by 3-hydroxyacyl-thioester dehydratase, animal type: 122768499.
  trans-2,3-Dehydroacyl-[acyl-carrier protein] <=> Acyl-[acyl-carrier protein]. Acyl-[acyl-carrier protein] + NADP+ <=> trans-2,3-Dehydroacyl-[acyl-carrier protein] + NADPH + H+ (R01404, EC 1.3.1.-). Catalysed by fatty acid synthase, animal type: fasn; mitochondrial enoyl-[acyl-carrier protein] reductase / trans-2-enoyl-CoA reductase: mecr.
  Hexadecanoyl-[acp] + Malonyl-[acyl-carrier protein] => 3-Oxostearoyl-[acp]. Hexadecanoyl-[acp] + Malonyl-[acyl-carrier protein] <=> 3-Oxostearoyl-[acp] + Acyl-carrier protein + CO2 (R07762, EC 2.3.1.179). Catalysed by 3-oxoacyl-[acyl-carrier-protein] synthase II: oxsm.
  Octanoyl-[acp] => Octanoic acid. Octanoyl-[acp] + H2O <=> Acyl-carrier protein + Octanoic acid (R08157, EC 3.1.2.21). Catalysed by medium-chain acyl-[acyl-carrier-protein] hydrolase: olah (122786240).
  Decanoyl-[acp] => Decanoic acid. Decanoyl-[acp] + H2O <=> Acyl-carrier protein + Decanoic acid (R08158, EC 3.1.2.21). Catalysed by medium-chain acyl-[acyl-carrier-protein] hydrolase: olah.
  Dodecanoyl-[acyl-carrier protein] => Dodecanoic acid. Dodecanoyl-[acyl-carrier protein] + H2O <=> Acyl-carrier protein + Dodecanoic acid (R04014, EC 3.1.2.21). Catalysed by medium-chain acyl-[acyl-carrier-protein] hydrolase: olah.
  Tetradecanoyl-[acp] => Tetradecanoic acid. Tetradecanoyl-[acp] + H2O <=> Acyl-carrier protein + Tetradecanoic acid (R08159, EC 3.1.2.14). Catalysed by fatty acid synthase, animal type: fasn.
  Hexadecanoyl-[acp] => Hexadecanoic acid. Hexadecanoyl-[acp] + H2O <=> Acyl-carrier protein + Hexadecanoic acid (R01706, EC 2.3.1.85). Catalysed by fatty acid synthase, animal type: fasn.
  Malonyl-CoA + Acetyl-CoA => Long-chain fatty acid. Acetyl-CoA + n Malonyl-CoA + 2n NADPH + 2n H+ <=> Long-chain fatty acid + n CO2 + 2n NADP+ + (n+1) CoA + n H2O (R05188, EC 2.3.1.85). Catalysed by fatty acid synthase, animal type: fasn.
  Long-chain fatty acid => Long-chain acyl-CoA. ATP + Long-chain fatty acid + CoA <=> AMP + Diphosphate + Long-chain acyl-CoA (R00390, EC 6.2.1.3). Catalysed by long-chain-fatty-acid---CoA ligase: acsl5, acsl2, acsl1a, acsl3b, 122773878, acsl4a, 122778858, acsl6; long-chain-fatty-acid---CoA ligase: 122769514.
  Malonate => Malonyl-CoA. ATP + Malonate + CoA <=> AMP + Diphosphate + Malonyl-CoA (R12300, EC 6.2.1.76, 6.2.1.-). Catalysed by malonyl-CoA/methylmalonyl-CoA synthetase: acsf3 (122772676).
  Long-chain acyl-[acyl-carrier protein] => Long-chain fatty acid. Long-chain acyl-[acyl-carrier protein] + H2O <=> Acyl-carrier protein + Long-chain fatty acid (R12329, EC 3.1.2.21). Catalysed by medium-chain acyl-[acyl-carrier-protein] hydrolase: olah.

## Other genes on the map
  hsd17b8 (122761147): 17beta-estradiol 17-dehydrogenase / 3alpha(17beta)-hydroxysteroid dehydrogenase (NAD+) / 3-oxoacyl-[acyl-carrier protein] reductase alpha subunit [K13370; EC 1.1.1.62, 1.1.1.239]

## Modules complete in this genome
  beta-Oxidation, acyl-CoA synthesis (M00086)
  Fatty acid biosynthesis, initiation (M00082)
  Fatty acid biosynthesis, elongation (M00083)
  Fatty acid biosynthesis in mitochondria, animals (M00873)
